Organism: Weissella bombi. Proteins placed by automatic annotation (unreviewed entries).

Sub-pathway: 3-deoxy-D-manno-octulosonate from D-ribulose 5-phosphate
Step 2 of 3: 3-deoxy-8-phosphooctulonate synthase (EC 2.5.1.55). Genes: GA0061074_104112 (A0A1C4AAJ2)
  D-arabinose 5-phosphate + phosphoenolpyruvate + H2O = 3-deoxy-alpha-D-manno-2-octulosonate-8-phosphate + phosphate [RHEA:14053]

Pathway: 3-deoxy-D-manno-octulosonate biosynthesis (carbohydrate biosynthesis) in Weissella bombi.
